D-Glyceric Acidura (SMP0120813, PW122074)

Organism: Rattus norvegicus
Category: Metabolite Pathway / Disease

Summary
D-Glyceric aciduria is an extremely rare inherited inborn error of metabolism (IEM) of serine and fructose metabolism. It is an autosomal recessive disorder that is caused by a defect in the D-glycerate kinase (GLYCTK) gene. GLYCTK codes for D-glycerate kinase, an enzyme that is responsible for phosphorylating D-glyceric acid into phosphoglycerate. D-Glycerate kinase is an enzyme that participates in 3 metabolic pathways: (1) serine/glycine/threonine metabolism, (2) glycerolipid metabolism, and (3) glyoxylate-dicarboxylate metabolism (which is a minor pathway in fructose metabolism). Defects in the enzyme will lead to accumulations of D-glyceric acid in tissues and biofluids. D-Glyceric aciduria was first described in 1974 and is characterized by elevated levels of D-glyceric acid in the urine. Clinical symptoms of D-glyceric aciduria are highly variable. Some patients have neurological symptoms, with severe mental retardation, seizures, microcephaly, and sometimes early death, whereas others have a mild phenotype with only mild speech delay or even normal development.

Reactions
1. 3-Phosphoglyceric acid + Adenosine triphosphate <=> Glyceric acid + Adenosine diphosphate; catalyst: Glycerate kinase (Glyctk); EC 2.7.1.31; in Cytoplasm
2. Glyceric acid + NADP + Water <=> Glyceraldehyde + NADPH; catalyst: Aldehyde dehydrogenase, dimeric NADP-preferring (Aldh3a1); EC 1.2.1.5; in Cytosol
3. Glyceraldehyde + NADP <=> Glycerol + NADPH; catalyst: Aldose reductase (Akr1b1); EC 1.1.1.21; in Cytoplasm
4. Adenosine triphosphate + Glycerol => Glycerol 3-phosphate + Adenosine diphosphate; catalyst: Glycerol kinase (Gk); EC 2.7.1.30; in Cytoplasm
5. Glycerol 3-phosphate [Endoplasmic Reticulum Membrane] + Palmityl-CoA [Endoplasmic Reticulum Membrane] => Coenzyme A [Mitochondrial Outer Membrane] + LPA(16:0/0:0) [Endoplasmic Reticulum Membrane]; catalyst: Glycerol-3-phosphate acyltransferase 2, mitochondrial (Gpat2) in Endoplasmic Reticulum Membrane; EC 2.3.1.15
6. Palmityl-CoA [Endoplasmic Reticulum Membrane] + LPA(16:0/0:0) [Endoplasmic Reticulum Membrane] => PA(16:0/16:0) [Mitochondrial Outer Membrane] + Coenzyme A [Mitochondrial Outer Membrane]; catalyst: 1-acylglycerol-3-phosphate O-acyltransferase 1 in Endoplasmic Reticulum Membrane; EC 2.3.1.51
7. PA(16:0/16:0) => Phosphate + DG(16:0/16:0/0:0); catalyst: Lipid phosphate phosphohydrolase 2 (Plpp2); EC 3.1.3.4; in Mitochondrial Outer Membrane
8. DG(16:0/16:0/0:0) [Mitochondrial Outer Membrane] + Adenosine triphosphate [Mitochondrial Outer Membrane] => PA(16:0/16:0) [Mitochondrial Outer Membrane] + Adenosine diphosphate [Endoplasmic Reticulum Membrane]; catalyst: Diacylglycerol kinase alpha (Dgka) in Endoplasmic Reticulum Membrane; EC 2.7.1.107
9. Water + PA(16:0/16:0) => Phosphate + DG(16:0/16:0/0:0); catalyst: Phospholipid phosphatase 1 (Plpp1); EC 3.1.3.4; in Endoplasmic Reticulum Membrane
10. DG(16:0/16:0/0:0) + Palmityl-CoA => Coenzyme A + TG(16:0/16:0/16:0)[iso]; catalyst: 1-acylglycerol-3-phosphate O-acyltransferase 1; EC 2.3.1.51; in Cytosol
11. TG(16:0/16:0/16:0)[iso] [Extracellular Space] + Water [Cell Membrane] => DG(16:0/16:0/0:0) [Cell Membrane] + Palmitic acid [Cell Membrane]; catalyst: Lipoprotein lipase (Lpl) in Cell Membrane; EC 3.1.1.34
12. DG(16:0/16:0/0:0) + Water => MG(0:0/16:0/0:0) + Palmitic acid; catalyst: Hepatic triacylglycerol lipase (Lipc); EC 3.1.1.3; in Extracellular Space
13. MG(0:0/16:0/0:0) + Water => Glycerol + Palmitic acid; catalyst: Hepatic triacylglycerol lipase (Lipc); EC 3.1.1.3; in Extracellular Space
14. TG(16:0/16:0/16:0)[iso] + Water => DG(16:0/16:0/0:0) + Palmitic acid; catalyst: Hepatic triacylglycerol lipase (Lipc); EC 3.1.1.3; in Cytosol
15. Glycerol 3-phosphate + NAD <=> NADH + Dihydroxyacetone phosphate; catalyst: Glycerol-3-phosphate dehydrogenase [NAD(+)], cytoplasmic (Gpd1l); EC 1.1.1.8; in Cytoplasm
16. Quinone + Dihydroxyacetone phosphate => Hydroquinone + Glycerol 3-phosphate; catalyst: Glycerol-3-phosphate dehydrogenase, mitochondrial (Gpd2); EC 1.1.5.3; in Mitochondrial Outer Membrane

Linked pathways
Glycolysis (SMP0000040) via 3-Phosphoglyceric acid; Fatty Acid Metabolism (SMP0000051) via Palmitic acid

Proteins
Hepatic triacylglycerol lipase (Lipc, P07867); Aldehyde dehydrogenase, dimeric NADP-preferring (Aldh3a1, P11883); Diacylglycerol kinase alpha (Dgka, P51556); Phospholipid phosphatase 1 (Plpp1, Q8K594); Glycerate kinase (Glyctk, Q0VGK3); Glycerol kinase (Gk, Q63060); Phospholipid phosphatase 2 (Plpp2, Q8K593); Lipoprotein lipase (Lpl, Q06000); Glycerol-3-phosphate dehydrogenase, mitochondrial (Gpd2, P35571); Glycerol-3-phosphate dehydrogenase [NAD(+)] (Gpd1l, D3ZAP9); Glycerol-3-phosphate acyltransferase 2, mitochondrial (Gpat2, D3ZI76); 1-acylglycerol-3-phosphate O-acyltransferase 1; Aldose reductase (Akr1b1, P07943)

Metabolites
3-Phosphoglyceric acid; Adenosine diphosphate; Adenosine triphosphate; Coenzyme A; DG(16:0/16:0/0:0); Dihydroxyacetone phosphate; Glyceraldehyde; Glyceric acid; Glycerol; Glycerol 3-phosphate; Hydroquinone; LPA(16:0/0:0); MG(0:0/16:0/0:0); NAD; NADH; NADP; NADPH; PA(16:0/16:0); Palmitic acid; Palmityl-CoA; Phosphate; Quinone; TG(16:0/16:0/16:0)[iso]; Water

References
PMID 2165585, PMID 15489334, PMID 22673903, PMID 3111886, PMID 1748296, PMID 8323560, PMID 15057822, PMID 1339302